Organism: Magnetospirillum molischianum DSM 120. Proteins placed by automatic annotation (unreviewed entries).

Sub-pathway: 1,4-dihydroxy-2-naphthoate from chorismate
Step 2 of 7: 2-succinyl-5-enolpyruvyl-6-hydroxy-3-cyclohexene-1-carboxylic-acid synthase (EC 2.2.1.9). Genes: menD (PHAMO_580065, H8FXS1)
  isochorismate + 2-oxoglutarate + H(+) = 5-enolpyruvoyl-6-hydroxy-2-succinyl-cyclohex-3-ene-1-carboxylate + CO2 [RHEA:25593]
Step 6 of 7: 1,4-dihydroxy-2-naphthoyl-CoA synthase (EC 4.1.3.36). Genes: menB (PHAMO_580066, H8FXS2)
  2-succinylbenzoyl-CoA + H(+) = 1,4-dihydroxy-2-naphthoyl-CoA + H2O [RHEA:26562]

Pathway: 1,4-dihydroxy-2-naphthoate biosynthesis (quinol/quinone metabolism) in Magnetospirillum molischianum DSM 120.
